Protein biosynthesis > translation initiation > Pre-Initiation Complex (PIC) module > eIF3 mRNA-to-PIC binding complex > component eIF3g
Miscanthus sinensis, MapMan bin assignment (PLAZA 5.0)

Identifier: 17.4.1.3.7
Parent bin: Protein biosynthesis > translation initiation > Pre-Initiation Complex (PIC) module > eIF3 mRNA-to-PIC binding complex

Genes assigned to this bin (9):
- Misin07G189700
- Misin07G519500
- Misin08G217900
- Misin08G324500
- Misin11G196900
- Misin12G127000
- Misin12G127100
- Misin12G187000
- Misin13G018700
